A KEGG organism pathway
Organism: Collimonas pratensis (Prokaryotes > Bacteria > Betaproteobacteria > Collimonas)
Projected from a reference pathway through KEGG orthologs, so not all of it need apply to this organism.

Reactions:
- 3-Oxo-OPC8-CoA => OPC6-CoA. OPC6-CoA + Acetyl-CoA <=> CoA + 3-Oxo-OPC8-CoA (R07891, EC 2.3.1.16). Catalysed by acetyl-CoA acyltransferase: CPter91_0617.
- 3-Oxo-OPC6-CoA => OPC4-CoA. OPC4-CoA + Acetyl-CoA <=> CoA + 3-Oxo-OPC6-CoA (R07895, EC 2.3.1.16). Catalysed by acetyl-CoA acyltransferase: CPter91_0617.
- 3-Oxo-OPC4-CoA => (+)-7-Isojasmonic acid CoA. (+)-7-Isojasmonic acid CoA + Acetyl-CoA <=> CoA + 3-Oxo-OPC4-CoA (R07899, EC 2.3.1.16). Catalysed by acetyl-CoA acyltransferase: CPter91_0617.
- Phosphatidylcholine => (9Z,12Z,15Z)-Octadecatrienoic acid. Phosphatidylcholine + H2O <=> 1-Acyl-sn-glycero-3-phosphocholine + (9Z,12Z,15Z)-Octadecatrienoic acid (R07859, EC 3.1.1.4). Catalysed by phospholipase A1/A2: CPter91_1536.
- Phosphatidylcholine => (9Z,12Z,15Z)-Octadecatrienoic acid. Phosphatidylcholine + H2O <=> 2-Acyl-sn-glycero-3-phosphocholine + (9Z,12Z,15Z)-Octadecatrienoic acid (R07860, EC 3.1.1.32). Catalysed by phospholipase A1/A2: CPter91_1536.

This pathway is alpha-Linolenic acid metabolism - Collimonas pratensis.
KEGG pathway cpra00592
Class: Metabolism > Lipid metabolism
